Organism: Brachypodium distachyon. PlantSEED functional roles with their genes and reactions; genes were assigned by protein similarity to curated Arabidopsis enzymes.

3-methyl-2-oxobutanoate hydroxymethyltransferase (EC 2.1.2.11)
  genes: Bradi2g07470.1
  H2O + 3-Methyl-2-oxobutanoate + 5-10-Methylenetetrahydrofolate <=> Tetrahydrofolate + 2-Dehydropantoate
Pantoate--beta-alanine ligase (EC 6.3.2.1)
  genes: Bradi1g01460.1
  ATP + beta-Alanine + Pantoate <=> PPi + AMP + H+ + PAN
Pantothenate kinase type II, eukaryotic (EC 2.7.1.33)
  genes: Bradi4g36200.1
  ATP + PAN <=> ADP + H+ + 4-phosphopantothenate
Phosphopantothenoylcysteine synthetase (EC 6.3.2.5)
  genes: Bradi3g15607.2, Bradi3g46720.1
  CTP + L-Cysteine + 4-phosphopantothenate => PPi + CMP + H+ + (R)-4'-Phosphopantothenoyl-L-cysteine
Phosphopantothenoylcysteine decarboxylase (EC 4.1.1.36)
  genes: Bradi1g46530.1
  H+ + (R)-4'-Phosphopantothenoyl-L-cysteine => CO2 + Phosphopantetheine
Phosphopantetheine adenylyltransferase, type II eukaryotic (EC 2.7.7.3)
  genes: Bradi1g55520.1, Bradi3g03060.1
  ATP + H+ + Phosphopantetheine <=> PPi + Dephospho-CoA
Dephospho-CoA kinase (EC 2.7.1.24)
  genes: Bradi3g06370.1, Bradi2g12800.2, Bradi1g22630.1
  ATP + Dephospho-CoA <=> ADP + CoA + H+

PlantSEED subsystem: Pantothenate and CoA biosynthesis.
Class: Cofactors
MetaCyc pathways covered: coenzyme A biosynthesis I (prokaryotic); phosphopantothenate biosynthesis I